# Coenzyme metabolism > lipoic acid biosynthesis > lipoate synthase

Organism: Lolium perenne
Source: MapMan bin assignment (PLAZA 5.0)

Genes assigned to this bin (1):
- V3.Lp_chr2_0G21938

Identifier: 7.15.1
Parent bin: Coenzyme metabolism > lipoic acid biosynthesis
